Pathway: Folate transport and metabolism - Anaeromyxobacter dehalogenans 2CP-1
KEGG pathway acp04981
Organism: Anaeromyxobacter dehalogenans 2CP-1 (Prokaryotes > Bacteria > Myxococcota > Anaeromyxobacter)
Projected from a reference pathway through KEGG orthologs, so not all of it need apply to this organism.
Class: Organismal Systems > Digestive system

## Genes
* A2cp1_1173: 5-formyltetrahydrofolate cyclo-ligase [K01934; EC 6.3.3.2]
* A2cp1_2928: Glycine hydroxymethyltransferase [K00600; EC 2.1.2.1]
* A2cp1_0102: methionine synthase [K00548; EC 2.1.1.13]
* A2cp1_2154: homocysteine S-methyltransferase [K00548; EC 2.1.1.13]
